Pentose and glucuronate interconversion in Phreatobacter oligotrophus

Class: Carbohydrate metabolism. Proteins placed by automatic annotation (unreviewed entries).

Member: glucuronate isomerase (EC 5.3.1.12). Genes: uxaC (C8P69_103113, A0A2T4ZE71)
  D-glucuronate = D-fructuronate [RHEA:13049]
  aldehydo-D-galacturonate = keto-D-tagaturonate [RHEA:27702]
